Pathway: Riboflavin metabolism - Acidianus sp. HS-5
KEGG pathway acih00740
Organism: Acidianus sp. HS-5 (Prokaryotes > Archaea > Thermoproteota > Acidianus)
Genes are placed on KEGG's reference pathway by orthology. The organism may not use every step.
Class: Metabolism > Metabolism of cofactors and vitamins

[Riboflavin biosynthesis, fungi, GTP => riboflavin/FMN/FAD (module M00911, partly present)]
Step 1: GTP => 2,5-Diamino-6-(5-phospho-D-ribosylamino)pyrimidin-4(3H)-one. Reaction R00425. No gene is listed for this step.
Step 2: 2,5-Diamino-6-(5-phospho-D-ribosylamino)pyrimidin-4(3H)-one => 2,5-Diamino-6-(5-phospho-D-ribitylamino)pyrimidin-4(3H)-one. 2,5-Diamino-6-(5-phospho-D-ribosylamino)pyrimidin-4(3H)-one + NADH + H+ <=> 2,5-Diamino-6-(5-phospho-D-ribitylamino)pyrimidin-4(3H)-one + NAD+ (R09375, EC 1.1.1.302). Catalysed by 2,5-diamino-6-(ribosylamino)-4(3H)-pyrimidinone 5'-phosphate reductase: HS5_21340. Alternatively: 2,5-Diamino-6-(5-phospho-D-ribosylamino)pyrimidin-4(3H)-one + NADPH + H+ <=> 2,5-Diamino-6-(5-phospho-D-ribitylamino)pyrimidin-4(3H)-one + NADP+ (R09376, EC 1.1.1.302). Catalysed by 2,5-diamino-6-(ribosylamino)-4(3H)-pyrimidinone 5'-phosphate reductase: HS5_21340.
Step 3: 2,5-Diamino-6-(5-phospho-D-ribitylamino)pyrimidin-4(3H)-one => 5-Amino-6-(5'-phospho-D-ribitylamino)uracil. Reaction R09377. No gene is listed for this step.
Step 4: 5-Amino-6-(5'-phospho-D-ribitylamino)uracil => 5-Amino-6-(1-D-ribitylamino)uracil. Reaction R07280. No gene is listed for this step.
Step 5: New starting compound: D-Ribulose 5-phosphate => L-3,4-Dihydroxybutan-2-one 4-phosphate. D-Ribulose 5-phosphate <=> L-3,4-Dihydroxybutan-2-one 4-phosphate + Formate (R07281, EC 4.1.99.12). Catalysed by 3,4-dihydroxy 2-butanone 4-phosphate synthase: HS5_20990.
Step 6: 5-Amino-6-(1-D-ribitylamino)uracil + L-3,4-Dihydroxybutan-2-one 4-phosphate => 6,7-Dimethyl-8-(D-ribityl)lumazine. 5-Amino-6-(1-D-ribitylamino)uracil + L-3,4-Dihydroxybutan-2-one 4-phosphate <=> 6,7-Dimethyl-8-(D-ribityl)lumazine + 2 H2O + Orthophosphate (R04457, EC 2.5.1.78). Catalysed by 6,7-dimethyl-8-ribityllumazine synthase: HS5_21010.
Step 7: 6,7-Dimethyl-8-(D-ribityl)lumazine => Riboflavin. 2 6,7-Dimethyl-8-(D-ribityl)lumazine <=> Riboflavin + 5-Amino-6-(1-D-ribitylamino)uracil (R00066, EC 2.5.1.9). Catalysed by riboflavin synthase: HS5_21000.
Step 8: Riboflavin => FMN. Reaction R00549. No gene is listed for this step.
Step 9: FMN => FAD. ATP + FMN <=> Diphosphate + FAD (R00161, EC 2.7.7.2). Catalysed by FAD synthetase: HS5_28130.

[Further reactions]
  GTP => 2-Amino-5-formylamino-6-(5-phospho-D-ribosylamino)pyrimidin-4(3H)-one. GTP + 3 H2O <=> 2-Amino-5-formylamino-6-(5-phospho-D-ribosylamino)pyrimidin-4(3H)-one + 2 Orthophosphate (R07306, EC 3.5.4.29). Catalysed by GTP cyclohydrolase IIa: HS5_21020.
  Riboflavin => FMN. CTP + Riboflavin <=> CDP + FMN (R08574, EC 2.7.1.161). Catalysed by riboflavin kinase, archaea type: HS5_28140.
  Reduced FMN => Dimethylbenzimidazole. Reduced FMN + Oxygen <=> Dimethylbenzimidazole + D-Erythrose 4-phosphate + H2O (R09083, EC 1.13.11.79). Catalysed by 5,6-dimethylbenzimidazole synthase: HS5_08960.
  Dimethylallyl phosphate + Reduced FMN => Prenylated FMNH2. Dimethylallyl phosphate + Reduced FMN <=> Prenylated FMNH2 + Orthophosphate (R11225, EC 2.5.1.129). Catalysed by flavin prenyltransferase: HS5_20650.
  Dimethylallyl diphosphate => Dimethylallyl phosphate. Dimethylallyl diphosphate + H2O <=> Dimethylallyl phosphate + Orthophosphate (R12896, EC 3.6.1.-). Catalysed by ADP-ribose diphosphatase: HS5_12390.
